Ubiquinone biosynthesis in Sedimentitalea arenosa

Class: Cofactor biosynthesis. Proteins placed by automatic annotation (unreviewed entries).

Member: 4-hydroxybenzoate polyprenyltransferase (EC 2.5.1.39). Genes: ubiA (JF290_06880, A0A8J7ITQ1)
  all-trans-octaprenyl diphosphate + 4-hydroxybenzoate = 4-hydroxy-3-(all-trans-octaprenyl)benzoate + diphosphate [RHEA:27782]
Member: 2-methoxy-6-polyprenyl-1,4-benzoquinol methylase (EC 2.1.1.201); demethylmenaquinone methyltransferase (EC 2.1.1.163). Genes: ubiE (JF290_11270, A0A8J7IJ51)
  a 2-methoxy-6-(all-trans-polyprenyl)benzene-1,4-diol + S-adenosyl-L-methionine = a 5-methoxy-2-methyl-3-(all-trans-polyprenyl)benzene-1,4-diol + S-adenosyl-L-homocysteine + H(+) [RHEA:28286]
  a 2-demethylmenaquinol + S-adenosyl-L-methionine = a menaquinol + S-adenosyl-L-homocysteine + H(+) [RHEA:42640]
Member: 3-demethylubiquinol 3-O-methyltransferase (EC 2.1.1.64); 2-polyprenyl-6-hydroxyphenol methylase (EC 2.1.1.222). Genes: ubiG (JF290_10415, A0A8J7JC22)
  a 3-demethylubiquinol + S-adenosyl-L-methionine = a ubiquinol + S-adenosyl-L-homocysteine + H(+) [RHEA:44380]
  a 3-(all-trans-polyprenyl)benzene-1,2-diol + S-adenosyl-L-methionine = a 2-methoxy-6-(all-trans-polyprenyl)phenol + S-adenosyl-L-homocysteine + H(+) [RHEA:31411]
Other members. Genes: JF290_15200 (A0A8J7ILS3), ubiB (JF290_11265, A0A8J7IR91), JF290_06355 (A0A8J7LQR2)
